Organism: Yersinia canariae. Proteins placed by automatic annotation (unreviewed entries).

Sub-pathway: XMP from IMP
Step 1 of 1: IMP dehydrogenase (EC 1.1.1.205). Genes: guaB (F0T03_05870, A0A857EWT1)
  IMP + NAD(+) + H2O = XMP + NADH + H(+) [RHEA:11708]

Pathway: XMP biosynthesis via de novo pathway (purine metabolism) in Yersinia canariae.
